Protoporphyrin-IX biosynthesis in Jimgerdemannia flammicorona

Class: Porphyrin-containing compound metabolism. Proteins placed by automatic annotation (unreviewed entries).

Sub-pathway: 5-aminolevulinate from glycine
Step 1 of 1: 5-aminolevulinate synthase (EC 2.3.1.37). Genes: BC936DRAFT_149806 (A0A433D046), BC938DRAFT_477443 (A0A433P9V8)
  succinyl-CoA + glycine + H(+) = 5-aminolevulinate + CO2 + CoA [RHEA:12921]

Sub-pathway: coproporphyrinogen-III from 5-aminolevulinate
Step 1 of 4: porphobilinogen synthase (EC 4.2.1.24). Genes: BC936DRAFT_137606 (A0A433DIY3)
  2 5-aminolevulinate = porphobilinogen + 2 H2O + H(+) [RHEA:24064]
Step 4 of 4: uroporphyrinogen decarboxylase (EC 4.1.1.37). Genes: BC936DRAFT_138141 (A0A433CW61)
  uroporphyrinogen III + 4 H(+) = coproporphyrinogen III + 4 CO2 [RHEA:19865]
Step 4 of 4: uroporphyrinogen decarboxylase (EC 4.1.1.37). Genes: BC938DRAFT_477352 (A0A433PAA1)
  uroporphyrinogen III + 4 H(+) = coproporphyrinogen III + 4 CO2 [RHEA:19865]
  uroporphyrinogen I + 4 H(+) = coproporphyrinogen I + 4 CO2 [RHEA:31239]

Sub-pathway: protoporphyrin-IX from protoporphyrinogen-IX
Step 1 of 1: protoporphyrinogen oxidase (EC 1.3.3.4). Genes: BC936DRAFT_140317 (A0A433AUV6), BC938DRAFT_473563 (A0A433Q3R0)
  protoporphyrinogen IX + 3 O2 = protoporphyrin IX + 3 H2O2 [RHEA:25576]

Not placed at a step:
Member: thioredoxin-disulfide reductase (NADPH) (EC 1.8.1.9). Genes: BC938DRAFT_482112 (A0A433QEL5)
  [thioredoxin]-dithiol + NADP(+) = [thioredoxin]-disulfide + NADPH + H(+) [RHEA:20345]
Other members. Genes: BC936DRAFT_137446 (A0A433CXC7), BC936DRAFT_145046 (A0A433DB38), BC936DRAFT_140136 (A0A433DHA0), BC938DRAFT_470734 (A0A433Q9R6), BC938DRAFT_481682 (A0A433QWW8), BC938DRAFT_482164 (A0A433R0Q6)
